Organism: Oryza brachyantha
Source: MapMan bin assignment (PLAZA 5.0)

Ornithine aminotransferase (1):
- LOC102716303 (ornithine aminotransferase, mitochondrial)

MapMan bin: Amino acid metabolism > biosynthesis > glutamate family > glutamate-derived amino acids > proline > alternative pathway
Identifier: 4.1.1.1.4.2
Parent bin: Amino acid metabolism > biosynthesis > glutamate family > glutamate-derived amino acids > proline
Child terms with annotated genes: Amino acid metabolism > biosynthesis > glutamate family > glutamate-derived amino acids > proline > alternative pathway > ornithine aminotransferase (1)
